One subsystem of EMBL GEMs Acinetobacter harbinensis HITLi 7, a genome-scale metabolic model of Acinetobacter harbinensis HITLi 7: 53 reactions and 45 genes.
The model file names no subsystems; reactions are grouped by the subsystem or pathway that their identifiers have in BiGG, VMH, KEGG or MetaCyc, so a group may be only a fragment of its pathway.

reaction | equation | compartment | EC | gene rule | PMID
5-dehydro-D-gluconate reductase | 5-Dehydro-D-gluconate + H+ + NADPH ⇌ D-Gluconate + NADP+ | cytosol | 1.1.1.69 | WP_039621057.1 | -
Arabinose-5-phosphate isomerase | D-Ribulose 5-phosphate ⇌ D-Arabinose 5-phosphate | cytosol | 5.3.1.13 | WP_039621900.1 | -
N-acetylmuramate 6-phosphate hydrolase | N-acetylmuramate 6-phosphate + H2O → N-Acetyl-D-glucosamine 6-phosphate + D-Lactate | cytosol | 4.2.1.126 | - | -
N-acetylmannosamine 6-phosphate epimerase | N-Acetyl-D-mannosamine 6-phosphate ⇌ N-Acetyl-D-glucosamine 6-phosphate | cytosol | 5.1.3.9 | - | -
Alcohol dehydrogenase (methanol) | Methanol + NAD+ ⇌ Formaldehyde + H+ + NADH | cytosol | 1.1.1.244 | WP_039620916.1 | -
Alcohol dehydrogenase (glycerol) | D-Glyceraldehyde + H+ + NADH ⇌ Glycerol + NAD+ | cytosol | 1.1.1.72 | WP_039621891.1 or WP_039622249.1 | -
Glycerol kinase | ATP + Glycerol → ADP + Glycerol 3-phosphate + H+ | cytosol | 2.7.1.30 | WP_039621373.1 | -
Glycerol-3-phosphate dehydrogenase (NADP) | Glycerol 3-phosphate + NADP+ ⇌ Dihydroxyacetone phosphate + H+ + NADPH | cytosol | 1.1.1.94 | WP_039622799.1 | -
Alcohol dehydrogenase (butanol) | NAD+ + Butanol ⇌ Butanal + H+ + NADH | cytosol | 1.1.1, 1.1.1.- | WP_039621891.1 | -
Aldehyde dehydrogenase (butanal, NAD) | Butanal + H2O + NAD+ → Butyrate (n-C4:0) + 2 H+ + NADH | cytosol | - | WP_039622645.1 | -
Acetyl-CoA:butyrate-CoA transferase | Acetyl-CoA + Butyrate (n-C4:0) → Acetate + Butanoyl-CoA | cytosol | 2.8.3.8 | WP_039622282.1 and WP_039622307.1 | -
Aldehyde dehydrogenase (propanal, NADP) | H2O + NADP+ + Propanal → 2 H+ + NADPH + Propionate (n-C3:0) | cytosol | - | WP_039621883.1 | -
Acetate-CoA ligase (ADP-forming) | ATP + CoA + Propionate (n-C3:0) → ADP + Phosphate + Propanoyl-CoA | cytosol | 6.2.1.13 | WP_039620192.1 | -
2-methylcitrate synthase | H2O + Oxaloacetate + Propanoyl-CoA → 2-Methylcitrate + CoA + H+ | cytosol | 2.3.3.5 | WP_039622105.1 | -
2-methylcitrate dehydratase | 2-Methylcitrate → Cis-2-Methylaconitate + H2O | cytosol | 4.2.1.79 | - | -
2-methylisocitrate dehydratase | Cis-2-Methylaconitate + H2O ⇌ Methylisocitrate | cytosol | 4.2.1.99 | WP_039622436.1 or WP_039623524.1 | -
Methylisocitrate lyase | Methylisocitrate ⇌ Pyruvate + Succinate | cytosol | 4.1.3.30 | WP_039622102.1 | -
Propanoyl-CoA: succinate CoA-transferase | Propanoyl-CoA + Succinate → Propionate (n-C3:0) + Succinyl-CoA | cytosol | 2.8.3.1 | WP_039620044.1 | -
Propionate kinase | ADP + Propanoyl phosphate ⇌ ATP + Propionate (n-C3:0) | cytosol | 2.7.2.15 | WP_039621128.1 or WP_081406888.1 | -
Phosphate acetyltransferase | Phosphate + Propanoyl-CoA → CoA + Propanoyl phosphate | cytosol | 2.3.1.8 | WP_039621126.1 | -
N-acetyl-D-mannosamine kinase | N-Acetyl-D-mannosamine + ATP → N-Acetyl-D-mannosamine 6-phosphate + ADP + H+ | cytosol | 2.7.1.60 | - | -
3,5-cyclic-nucleotide phosphodiesterase | H2O + Cyclic diguanosine monophosphate → H+ + 5-Phosphoguanylyl(3->5)guanosine | cytosol | - | WP_039621954.1 or WP_039622239.1 or WP_039623181.1 or WP_039623369.1 | -
Diacetylchitobiose-6-phosphate hydrolase | Diacetylchitobiose-6-phosphate + H2O → N-Acetyl-D-glucosamine + N-Acetyl-D-glucosamine 6-phosphate | cytosol | - | - | -
D(-)-tartrate dehydratase | D-tartrate → H2O + Oxaloacetate | cytosol | 4.2.1.81 | - | -
Beta-fructofuranosidase | H2O + Sucrose 6-phosphate → D-Fructose + D-Glucose 6-phosphate | cytosol | 3.2.1.26 | - | -
Hexokinase (D-fructose:ATP) | ATP + D-Fructose → ADP + D-Fructose 6-phosphate + H+ | cytosol | 2.7.1.4 | - | -
Phosphoglucomutase | D-Glucose 1-phosphate ⇌ D-Glucose 6-phosphate | cytosol | 5.4.2.5 | - | -
Alpha,alpha-trehalose-phosphate synthase (UDP-forming) | D-Glucose 6-phosphate + UDPglucose → H+ + Alpha,alpha'-Trehalose 6-phosphate + UDP | cytosol | 2.4.1.15 | WP_052251716.1 | -
Trehalose-phosphatase | H2O + Alpha,alpha'-Trehalose 6-phosphate → Phosphate + Trehalose | cytosol | 3.1.3.12 | WP_039621128.1 or WP_052251716.1 or WP_081406888.1 | -
Alpha,alpha-trehalase | H2O + Trehalose → 2 D-Glucose | cytosol | 3.2.1.28 | - | -
Glycerol-2-phosphate phosphatase | Glycerol 2-phosphate + H2O → Glycerol + Phosphate | cytosol | 3.1.3.19 | WP_039619887.1 | -
Aldose-1-epimerase | Beta D-Galactose → D-Galactose | periplasm | 5.1.3.3 | WP_039620029.1 | -
Hydroxypyruvate isomerase | Hydroxypyruvate ⇌ 2-Hydroxy-3-oxopropanoate | cytosol | 5.3.1.22 | WP_039623656.1 | -
Tartronate semialdehyde reductase | 2-Hydroxy-3-oxopropanoate + H+ + NADH ⇌ (R)-Glycerate + NAD+ | cytosol | 1.1.1.60 | WP_039622137.1 or WP_039623655.1 | -
Hydroxypyruvate reductase (NADH) | H+ + Hydroxypyruvate + NADH → (R)-Glycerate + NAD+ | cytosol | 1.1.1.81 | WP_039620889.1 | -
Acetyl-CoA:hexanoate-CoA transferase | Acetyl-CoA + Hexanoate (n-C6:0) → Acetate + Hexanoyl-CoA (n-C6:0CoA) | cytosol | 2.8.3.8 | WP_039622282.1 and WP_039622307.1 | -
Lactaldehyde dehydrogenase | H2O + L-Lactaldehyde + NAD+ → 2 H+ + L-Lactate + NADH | cytosol | 1.2.1.22 | WP_039621883.1 or WP_039622249.1 or WP_039622645.1 | -
Lacaldehyde reductase (S-propane-1,2-diol forming) | H+ + L-Lactaldehyde + NADH ⇌ (S)-Propane-1,2-diol + NAD+ | cytosol | 1.1.1.77 | WP_039622609.1 | -
Malate decarboxylating oxidoreductase (decarboxylating) | D-Malate + NAD+ → CO2 + NADH + Pyruvate | cytosol | 1.1.1.83 | WP_039624211.1 | -
2-oxopent-4-enoate hydratase | H2O + 2-Oxopent-4-enoate → 4-Hydroxy-2-oxopentanoate | cytosol | 4.2.1.80 | - | -
4-hydroxy-2-oxopentanoate aldolase | 4-Hydroxy-2-oxopentanoate → Acetaldehyde + Pyruvate | cytosol | 4.1.3.39 | WP_039623747.1 | -
Aldehyde dehydrogenase (acetaldehyde, NAD) | Acetaldehyde + H2O + NAD+ → Acetate + 2 H+ + NADH | cytosol | 1.2.1.5 | WP_039621883.1 or WP_039622645.1 | -
Aldehyde dehydrogenase (acetaldehyde, NADP) | Acetaldehyde + H2O + NADP+ → Acetate + 2 H+ + NADPH | cytosol | 1.2.1.5 | WP_039621883.1 | -
Phosphoglycolate phosphatase | 2-Phosphoglycolate + H2O → Glycolate + Phosphate | cytosol | 3.1.3.18 | WP_039620091.1 or WP_039623511.1 or WP_039623783.1 | -
Phosphomannomutase | D-Mannose 1-phosphate ⇌ D-Mannose 6-phosphate | cytosol | 5.4.2.8 | WP_039620531.1 or WP_039623463.1 | -
Phosphopentomutase 2 (deoxyribose) | 2-Deoxy-D-ribose 1-phosphate ⇌ 2-Deoxy-D-ribose 5-phosphate | cytosol | 5.4.2.7 | - | -
Deoxyribose-phosphate aldolase | 2-Deoxy-D-ribose 5-phosphate → Acetaldehyde + Glyceraldehyde 3-phosphate | cytosol | 4.1.2.4 | - | -
Alpha,alpha-trehalase (periplasm) | H2O + Trehalose → 2 D-Glucose | periplasm | 3.2.1.28 | - | -
UDPglucose 4-epimerase | UDPglucose ⇌ UDPgalactose | cytosol | 5.1.3.2 | WP_039620510.1 or WP_039620516.1 or WP_039620522.1 or WP_039620529.1 or WP_039621363.1 | -
3-methyl-2-oxobutanoate dehydrogenase (ferredoxin) | 3-Methyl-2-oxobutanoate + CoA + Ferredoxin (oxidized form 4:2) ⇌ CO2 + H+ + Isobutyryl-CoA + Ferredoxin (reduced form 4:2) | cytosol | - | - | -
L-xylulokinase | ATP + L-Xylulose → ADP + H+ + L-Xylulose 5-phosphate | cytosol | 2.7.1.53 | - | -
L-xylulose 5-phosphate 3-epimerase | L-Xylulose 5-phosphate → L-Ribulose 5-phosphate | cytosol | 5.1.3.22 | - | -
L-ribulose-phosphate 4-epimerase | L-Ribulose 5-phosphate ⇌ D-Xylulose 5-phosphate | cytosol | 5.1.3.4 | WP_039624170.1 | -

Subsystem: Alternate Carbon Metabolism